# LOC105178858 targets

Organism: Sesamum indicum
Source: PlantRegMap
Method: promoter scan with the factor's binding motif, no further support

Genes with the motif in their promoter (337):
LOC105155254, LOC105155358, LOC105155368, LOC105155475, LOC105155555, LOC105155571, LOC105155577, LOC105155592, LOC105155619, LOC105155676, LOC105155923, LOC105155973, LOC105156283, LOC105156486, LOC105156500, LOC105156539, LOC105156579, LOC105156583, LOC105156640, LOC105156778, LOC105156903, LOC105157020, LOC105157062, LOC105157103, LOC105157135,
LOC105157209, LOC105157308, LOC105157309, LOC105157311, LOC105157581, LOC105157652, LOC105157753, LOC105157831, LOC105157882, LOC105157890, LOC105157899, LOC105157926, LOC105157927, LOC105158136, LOC105158149, LOC105158153, LOC105158320, LOC105158435, LOC105158436, LOC105158452, LOC105158577, LOC105158624, LOC105158650, LOC105158685, LOC105158745,
LOC105158869, LOC105158878, LOC105158968, LOC105159050, LOC105159143, LOC105159235, LOC105159258, LOC105159279, LOC105159336, LOC105159374, LOC105159382, LOC105159558, LOC105159574, LOC105159623, LOC105159797, LOC105159868, LOC105159897, LOC105159937, LOC105159967, LOC105159980, LOC105160028, LOC105160145, LOC105160284, LOC105160299, LOC105160317,
LOC105160352, LOC105160357, LOC105160370, LOC105160503, LOC105160540, LOC105160598, LOC105160638, LOC105160670, LOC105160672, LOC105160723, LOC105160779, LOC105160921, LOC105161010, LOC105161065, LOC105161068, LOC105161092, LOC105161143, LOC105161177, LOC105161192, LOC105161243, LOC105161390, LOC105161417, LOC105161434, LOC105161510, LOC105161575,
LOC105161618, LOC105161717, LOC105161790, LOC105161803, LOC105161957, LOC105162115, LOC105162122, LOC105162177, LOC105162185, LOC105162245, LOC105162295, LOC105162579, LOC105162662, LOC105162684, LOC105162720, LOC105162733, LOC105162741, LOC105162742, LOC105163071, LOC105163185, LOC105163216, LOC105163242, LOC105163268, LOC105163408, LOC105163476,
LOC105163672, LOC105163679, LOC105163688, LOC105163822, LOC105163842, LOC105163966, LOC105164135, LOC105164277, LOC105164366, LOC105164378, LOC105164477, LOC105164523, LOC105164554, LOC105164581, LOC105164593, LOC105164603, LOC105164606, LOC105164617, LOC105164692, LOC105164779, LOC105164780, LOC105164801, LOC105164860, LOC105164896, LOC105165103,
LOC105165179, LOC105165362, LOC105165414, LOC105165497, LOC105165561, LOC105165606, LOC105165821, LOC105165842, LOC105166024, LOC105166236, LOC105166522, LOC105166665, LOC105166678, LOC105166715, LOC105166823, LOC105166832, LOC105166841, LOC105167050, LOC105167059, LOC105167092, LOC105167130, LOC105167262, LOC105167292, LOC105167379, LOC105167515,
LOC105167648, LOC105167660, LOC105167666, LOC105167754, LOC105168001, LOC105168204, LOC105168306, LOC105168314, LOC105168328, LOC105168381, LOC105168446, LOC105168461, LOC105168535, LOC105168545, LOC105168745, LOC105168827, LOC105168857, LOC105169025, LOC105169103, LOC105169139, LOC105169770, LOC105169793, LOC105169803, LOC105169816, LOC105169865,
LOC105169887, LOC105169931, LOC105169932, LOC105169953, LOC105169996, LOC105170065, LOC105170453, LOC105170539, LOC105170599, LOC105170756, LOC105170922, LOC105170941, LOC105171055, LOC105171171, LOC105171265, LOC105171369, LOC105171425, LOC105171433, LOC105171618, LOC105171641, LOC105171643, LOC105171751, LOC105171770, LOC105171877, LOC105172082,
LOC105172127, LOC105172135, LOC105172393, LOC105172411, LOC105172457, LOC105172485, LOC105172524, LOC105172765, LOC105172816, LOC105172940, LOC105173041, LOC105173089, LOC105173166, LOC105173271, LOC105173533, LOC105173636, LOC105173758, LOC105173836, LOC105173839, LOC105173890, LOC105173929, LOC105173949, LOC105174028, LOC105174042, LOC105174283,
LOC105174438, LOC105174595, LOC105174598, LOC105174618, LOC105174657, LOC105174671, LOC105174673, LOC105174686, LOC105174811, LOC105174833, LOC105174873, LOC105174915, LOC105175418, LOC105175475, LOC105175567, LOC105175651, LOC105175727, LOC105175803, LOC105175883, LOC105175901, LOC105175902, LOC105175907, LOC105175951, LOC105176068, LOC105176185,
LOC105176293, LOC105176345, LOC105176413, LOC105176431, LOC105176445, LOC105176453, LOC105176473, LOC105176529, LOC105176603, LOC105176613, LOC105176614, LOC105176693, LOC105176717, LOC105176842, LOC105177049, LOC105177125, LOC105177154, LOC105177259, LOC105177381, LOC105177403, LOC105177462, LOC105177478, LOC105177541, LOC105177620, LOC105177734,
LOC105177796, LOC105177939, LOC105178101, LOC105178104, LOC105178149, LOC105178228, LOC105178248, LOC105178255, LOC105178375, LOC105178514, LOC105178557, LOC105178636, LOC105178749, LOC105178844, LOC105178845, LOC105178860, LOC105178894, LOC105178912, LOC105178959, LOC105179000, LOC105179007, LOC105179127, LOC105179173, LOC105179182, LOC105179267,
LOC105179482, LOC105179678, LOC105179796, LOC105179855, LOC105179919, LOC105180151, LOC105180177, LOC105180242, LOC105180283, TRNAA-AGC, TRNAC-GCA, TRNAG-CCC

Product: transcription factor MYB108
